Organism: Cucumis sativus
Source: MapMan bin assignment (MapMan store resource 536)

Genes assigned to this bin (3):
- csav3_1g002260
- csav3_6g047120
- csav3_2g015700

MapMan bin: Nutrient uptake > transition metal homeostasis > regulation > bHLH-IVb-class transcriptional regulator (POPEYE) of iron homeostasis
Identifier: 25.4.2.7
Parent bin: Nutrient uptake > transition metal homeostasis > regulation
